(R)-mevalonate degradation in Cloacibacterium normanense

Class: Metabolic intermediate metabolism. Proteins placed by automatic annotation (unreviewed entries).

Sub-pathway: (S)-3-hydroxy-3-methylglutaryl-CoA from (R)-mevalonate
Step 1 of 1: hydroxymethylglutaryl-CoA reductase (EC 1.1.1.88). Genes: BHF72_1605 (A0A1E5UGE1)
  (R)-mevalonate + 2 NAD(+) + CoA = (3S)-3-hydroxy-3-methylglutaryl-CoA + 2 NADH + 2 H(+) [RHEA:14833]
